A KEGG organism pathway
Organism: Jeotgalibaca arthritidis (Prokaryotes > Bacteria > Bacilli > Jeotgalibaca)
Derived from the reference map by orthology, which does not show that the pathway is active here.

Reactions
- L-Tyrosine <=> 3-(4-Hydroxyphenyl)pyruvate. L-Tyrosine + 2-Oxoglutarate <=> 3-(4-Hydroxyphenyl)pyruvate + L-Glutamate (R00734, EC 2.6.1.9). Catalysed by histidinol-phosphate aminotransferase: G7057_07750.
- Succinate semialdehyde => Succinate. Succinate semialdehyde + NAD+ + H2O <=> Succinate + NADH + H+ (R00713, EC 1.2.1.16). Catalysed by succinate-semialdehyde dehydrogenase / glutarate-semialdehyde dehydrogenase: G7057_08920.
- Succinate semialdehyde => Succinate. Succinate semialdehyde + NADP+ + H2O <=> Succinate + NADPH + H+ (R00714, EC 1.2.1.16, 1.2.1.79). Catalysed by succinate-semialdehyde dehydrogenase / glutarate-semialdehyde dehydrogenase: G7057_08920.
- 3,4-Dihydroxyphenylethyleneglycol <=> 3,4-Dihydroxymandelaldehyde. 3,4-Dihydroxyphenylethyleneglycol + NAD+ <=> 3,4-Dihydroxymandelaldehyde + NADH + H+ (R04880, EC 1.1.1.1). Catalysed by acetaldehyde dehydrogenase / alcohol dehydrogenase: adhE (G7057_10110); alcohol dehydrogenase, propanol-preferring: G7057_00280.

The pathway described above: Tyrosine metabolism - Jeotgalibaca arthritidis
KEGG pathway jar00350
Class: Metabolism > Amino acid metabolism
